Organism: Mus musculus (translated from human by orthology)

Regulation collected from pathway and interaction resources:
1. Phosphorylation at Ser136 by Gsk3a [PhosphoSite]; Cdk5 [PhosphoSite]; Mapk3 [PhosphoSite]
2. Phosphorylation at Ser1545 by Mark1 [SIGNOR; PMID 8631898]
3. Phosphorylation at Thr1620 by Gsk3a [PhosphoSite]; Mapk3 [PhosphoSite]
4. Phosphorylation at Thr1623 by Gsk3a [PhosphoSite]; Mapk3 [PhosphoSite]
5. Phosphorylation at Ser1680 by Mark1 [SIGNOR; PMID 8631898]; Prkaca [HPRD, PhosphoSite, SIGNOR; PMID 11029056]
6. Phosphorylation at Ser1711 by Mark1 [SIGNOR; PMID 8631898]; Prkaca [SIGNOR; PMID 11029056]
7. Phosphorylation at Ser1743 by Prkaca [SIGNOR; PMID 11029056]
8. Phosphorylation at Ser1783 by Prkaca [HPRD, PhosphoSite, SIGNOR, phosphoELM; PMID 11029056]
9. Phosphorylation at Ser1796 by Mark1 [SIGNOR; PMID 8631898]
10. Phosphorylation at Ser1800 by Mark1 [SIGNOR; PMID 8631898]
11. Phosphorylation at Ser1803 by Mark1 [SIGNOR; PMID 8631898]

Target: Map2
Identifier: P20357
Protein name: Microtubule-associated protein 2